Pyruvate metabolism in Campylobacter ureolyticus CIT007
Subsystem of AGORA2 Campylobacter ureolyticus CIT007, a genome-scale metabolic model of Campylobacter ureolyticus CIT007, version 2.01. It holds 7 reactions and 8 genes.

1. Acetyl-CoA:carbon-dioxide ligase (ADP-forming), EC 6.4.1.2
   Acetyl-CoA + Carboxybiotin-carboxyl-carrier protein → Holocarboxylase (biotin covalent bound to Lys residue of apoC) + Malonyl-CoA  (cytosol)
   Genes: Campylobacter_ureolyticus_CIT007__.RAST.CDS.507 and Campylobacter_ureolyticus_CIT007__.RAST.CDS.1310

2. acetate kinase, EC 2.7.2.1
   Acetate + ATP ⇌ Acetyl phosphate + ADP  (cytosol)
   Genes: Campylobacter_ureolyticus_CIT007__.RAST.CDS.175

3. phosphotransacetylase, EC 2.3.1.8
   Acetyl-CoA + phosphate ⇌ Acetyl phosphate + CoA  (cytosol)
   Genes: Campylobacter_ureolyticus_CIT007__.RAST.CDS.176

4. Hydroxyacylglutathione Hydrolase, EC 3.1.2.6
   H2O + (R)-S-lactoylglutathionate(1-) → Reduced glutathione + H+ + D-lactate  (cytosol)
   Genes: Campylobacter_ureolyticus_CIT007__.RAST.CDS.1532

5. Lactaldehyde Dehydrogenase, EC 1.2.1.22
   H2O + (S)-lactaldehyde + NAD+ → 2 H+ + L-lactate + NADH  (cytosol)
   Genes: Campylobacter_ureolyticus_CIT007__.RAST.CDS.821

6. Malic Enzyme (NADP), EC 1.1.1.40
   L-malate + NADP+ → CO2 + NADPH + Pyruvate  (cytosol)
   Genes: Campylobacter_ureolyticus_CIT007__.RAST.CDS.1373

7. Pyruvate-flavodoxin oxidoreductase (EC 1.2.7.-), EC 1.2.7.1
   Acetyl-CoA + CO2 + Reduced ferredoxin ⇌ CoA + Oxidized ferredoxin + H+ + Pyruvate  (cytosol)
   Genes: Campylobacter_ureolyticus_CIT007__.RAST.CDS.465

Genes: Campylobacter_ureolyticus_CIT007__.RAST.CDS.507, Campylobacter_ureolyticus_CIT007__.RAST.CDS.1310, Campylobacter_ureolyticus_CIT007__.RAST.CDS.175, Campylobacter_ureolyticus_CIT007__.RAST.CDS.1532, Campylobacter_ureolyticus_CIT007__.RAST.CDS.821, Campylobacter_ureolyticus_CIT007__.RAST.CDS.1373, Campylobacter_ureolyticus_CIT007__.RAST.CDS.465, Campylobacter_ureolyticus_CIT007__.RAST.CDS.176